Molybdopterin biosynthesis in Pteropus vampyrus

Class: Cofactor biosynthesis. Proteins placed by automatic annotation (unreviewed entries).

Member: molybdopterin molybdotransferase (EC 2.10.1.1); molybdopterin adenylyltransferase (EC 2.7.7.75). Genes: GPHN (A0A6P3RJH3)
  adenylyl-molybdopterin + molybdate = Mo-molybdopterin + AMP + H(+) [RHEA:35047]
  molybdopterin + ATP + H(+) = adenylyl-molybdopterin + diphosphate [RHEA:31331]
Member: molybdopterin-synthase adenylyltransferase (EC 2.7.7.80); molybdopterin synthase sulfurtransferase (EC 2.8.1.11). Genes: MOCS3 (A0A6P3QQB2)
  [molybdopterin-synthase sulfur-carrier protein]-C-terminal Gly-Gly + ATP + H(+) = [molybdopterin-synthase sulfur-carrier protein]-C-terminal Gly-Gly-AMP + diphosphate [RHEA:43616]
  [molybdopterin-synthase sulfur-carrier protein]-C-terminal Gly-Gly-AMP + S-sulfanyl-L-cysteinyl-[cysteine desulfurase] + AH2 = [molybdopterin-synthase sulfur-carrier protein]-C-terminal-Gly-aminoethanethioate + L-cysteinyl-[cysteine desulfurase] + A + AMP + 2 H(+) [RHEA:48612]
Member: cyclic pyranopterin monophosphate synthase (EC 4.6.1.17); GTP 3',8-cyclase (EC 4.1.99.22). Genes: MOCS1 (A0A6P3PSK6)
  (8S)-3',8-cyclo-7,8-dihydroguanosine 5'-triphosphate = cyclic pyranopterin phosphate + diphosphate [RHEA:49580]
  GTP + AH2 + S-adenosyl-L-methionine = (8S)-3',8-cyclo-7,8-dihydroguanosine 5'-triphosphate + 5'-deoxyadenosine + L-methionine + A + H(+) [RHEA:49576]
Other members. Genes: MOCS2 (A0A6P3RIH6)
